Monoamine Oxidase-A Deficiency (MAO-A) (SMP0125595, PW127159)

Organism: Homo sapiens
Category: Metabolite Pathway / Disease

Description
Momoamine oxidase A (MAO-A) deficiency, or Brunner syndrome, is an X-linked recessive genetic disorder caused by a mutation in the MAOA gene that encodes for monoamine oxidase A. As such it is almost exclusively found in men. MAO-A is an enzyme that catalyzes the deamination of amines such as epinephrine, dopamine and tyramine, as part of the tyrosine metabolism pathway. In this disorder, some neurotransmitters such as serotonin and dopamine build up in the brain due to their inability to be properly metabolized. Since serotonin helps to regulate emotions and mood, with epinephrine and norepinephrine regulating stress, the unnecessary presence of the chemicals in the brain can lead to poor impulse control, aggression and other effects. The buildup of chemicals may also damage the brain, leading to a lower IQ in individuals with this disorder. In addition, foods containing the compounds that cannot be broken down, such as tyramine, can cause episodes of increased symptoms in the patients. In the subpathway that converts dopamine to homovanillic acid, there are two instances of MAO-A that are inactivated in this disorder, both in different branches. The first reaction converts dopamine to 3,4-dihydroxyphenylacetaldehyde, while the second converts 3-methoxytyramine to homovanillin. With the inactivation of MAO-A, 3-methoxytyramine builds up as there are no reactions that use it, and both of these paths lead to a decrease in the concentration of homovanillic acid, as there are no other reactions present that produce it. Another reaction, this time converting tyramine to homovanillin, is also prevented by the lack of MAO-A, which leads to an accumulation of tyramine in the body. In another branch of tyrosine metabolism, the absence of MAO-A prevents the oxidation of norepinephrine and epinephrine into 3,4-dihydroxymandelaldehyde. Its absence also prevents the oxidative deamination of metanephrine and normetanephrine into 3-methoxy-4-hydroxyphenylglycolaldehyde. As this is no longer produced, it leads to a decrease in the concentration of vanillylmandelic acid, which is produced from 3-methoxy-4-hydroxyphenylglycolaldehyde in a reaction catalyzed by aldehyde dehydrogenase.

Proteins
Tyrosine aminotransferase (TAT, P17735); Aspartate aminotransferase, cytoplasmic (GOT1, P17174); 4-hydroxyphenylpyruvate dioxygenase (HPD, P32754); Maleylacetoacetate isomerase (GSTZ1, O43708); Fumarylacetoacetase (FAH, P16930); Aromatic-L-amino-acid decarboxylase (DDC, P20711); Aldehyde dehydrogenase, dimeric NADP-preferring (ALDH3A1, P30838); Tyrosinase (TYR, P14679); Dopamine beta-hydroxylase (DBH, P09172); L-dopachrome tautomerase (DCT, P40126); Phenylethanolamine N-methyltransferase (PNMT, P11086); Amine oxidase [flavin-containing] A (MAOA, P21397); Alcohol dehydrogenase 1A (ADH1A, P07327); Homogentisate 1,2-dioxygenase (HGD, Q93099); Macrophage migration inhibitory factor (MIF, P14174); Amiloride-sensitive amine oxidase [copper-containing] (AOC1, P19801); Catechol O-methyltransferase (COMT, P21964); 3-hydroxyanthranilate 3,4-dioxygenase (HAAO, P46952)

Compounds and other labels in the diagram
2-Hydroxy-3-(4-hydroxyphenyl)propenoic acid; 3,4-Dihydroxybenzeneacetic acid; 3,4-Dihydroxymandelaldehyde; 3,4-Dihydroxymandelic acid; 3,4-Dihydroxyphenylacetaldehyde; 3,4-Dihydroxyphenylglycol; 3-Methoxy-4-hydroxyphenylglycolaldehyde; 3-Methoxytyramine; 4-Fumarylacetoacetic acid; 4-Hydroxyphenylpyruvic acid; 4a-Hydroxytetrahydrobiopterin; 5,6-Dihydroxyindole; 5,6-Dihydroxyindole-2-carboxylic acid; Acetoacetic acid; Ammonia; Ascorbic acid; Calcium; Carbon dioxide; Copper; Dehydroascorbic acid; Dopamine; Dopaquinone; Epinephrine; FAD; Fumaric acid; Guaiacol; Homogentisic acid; Homovanillic acid; Homovanillin; Hydrogen Ion; Hydrogen peroxide; Indole-5,6-quinone; L-Aspartic acid; L-Dopa; L-Dopachrome; L-Glutamic acid; L-Tyrosine; Leucodopachrome; Magnesium; Maleylacetoacetic acid; Melanin; Metanephrine; Methylamine; NAD; NADH; NADP; NADPH; Norepinephrine; Normetanephrine; Oxalacetic acid; Oxoglutaric acid; Oxygen; p-Hydroxyphenylacetic acid; Pyridoxal 5'-phosphate; Pyrocatechol; Pyrroloquinoline quinone; S-Adenosylhomocysteine; S-Adenosylmethionine; Tetrahydrobiopterin; Topaquinone; Tyramine; Vanillylmandelic acid; Vanylglycol; Water

Reactions among these elements
1. L-Tyrosine + Oxoglutaric acid <=> 4-Hydroxyphenylpyruvic acid + L-Glutamic acid; enzyme: Tyrosine aminotransferase (TAT), tyrosine aminotransferase, Aspartate aminotransferase, cytoplasmic
2. 4-Hydroxyphenylpyruvic acid => 2-Hydroxy-3-(4-hydroxyphenyl)propenoic acid; enzyme: Macrophage migration inhibitory factor (MIF)
3. 4-Hydroxyphenylpyruvic acid + Oxygen => Homogentisic acid + Carbon dioxide; enzyme: 4-hydroxyphenylpyruvate dioxygenase (HPD)
4. Homogentisic acid + Oxygen => Maleylacetoacetic acid; enzyme: Homogentisate 1,2-dioxygenase (HGD)
5. Maleylacetoacetic acid => 4-Fumarylacetoacetic acid; enzyme: Maleylacetoacetate isomerase (GSTZ1)
6. 4-Fumarylacetoacetic acid + Water => Acetoacetic acid + Fumaric acid; enzyme: Fumarylacetoacetase (FAH)
7. L-Tyrosine => Tyramine + Carbon dioxide; enzyme: Aromatic-L-amino-acid decarboxylase (DDC)
8. Tyramine + Water + Oxygen => Homovanillin + Hydrogen peroxide + Ammonia; enzyme: Amiloride-sensitive amine oxidase [copper-containing] (AOC1), Amine oxidase [flavin-containing] A (MAOA)
9. Homovanillin + NAD + Water => Homovanillic acid + NADH + Hydrogen Ion; enzyme: Aldehyde dehydrogenase, dimeric NADP-preferring (ALDH3A1)
10. Homovanillin + NADP + Water => p-Hydroxyphenylacetic acid + NADPH; enzyme: Aldehyde dehydrogenase, dimeric NADP-preferring (ALDH3A1)
11. Tyramine + Oxygen => Dopamine + Water; enzyme: Tyrosinase (TYR)
12. Dopamine + Water + Oxygen => 3,4-Dihydroxyphenylacetaldehyde + Ammonia + Hydrogen peroxide; enzyme: Amine oxidase [flavin-containing] A (MAOA)
13. 3,4-Dihydroxyphenylacetaldehyde + NAD + Water => 3,4-Dihydroxybenzeneacetic acid + NADH + Hydrogen Ion; enzyme: 3,4-Dihydroxyphenylacetaldehyde (HAAO)
14. 3,4-Dihydroxybenzeneacetic acid + Guaiacol => Homovanillic acid + Pyrocatechol; enzyme: Catechol O-methyltransferase (COMT)
15. S-Adenosylmethionine + 3,4-Dihydroxybenzeneacetic acid => S-Adenosylhomocysteine + Homovanillic acid; enzyme: Catechol O-methyltransferase
16. Dopamine + Guaiacol => 3-Methoxytyramine + Pyrocatechol; enzyme: Catechol O-methyltransferase (COMT)
17. 3-Methoxytyramine + Water + Oxygen => Homovanillin + Hydrogen peroxide + Ammonia; enzyme: Amine oxidase [flavin-containing] A (MAOA)
18. Dopamine + Ascorbic acid + Oxygen => Norepinephrine + Dehydroascorbic acid + Water; enzyme: Dopamine beta-hydroxylase (DBH)
19. Norepinephrine + Water + Oxygen => 3,4-Dihydroxymandelaldehyde + Ammonia + Hydrogen peroxide; enzyme: Amine oxidase [flavin-containing] A (MAOA)
20. 3,4-Dihydroxymandelaldehyde + NAD + Water => 3,4-Dihydroxymandelic acid + NADH + Hydrogen Ion; enzyme: Aldehyde dehydrogenase, dimeric NADP-preferring (ALDH3A1)
21. 3,4-Dihydroxymandelic acid + Guaiacol => Vanillylmandelic acid + Pyrocatechol; enzyme: Catechol O-methyltransferase (COMT)
22. S-Adenosylmethionine + 3,4-Dihydroxymandelic acid <=> S-Adenosylhomocysteine + Vanillylmandelic acid; enzyme: Catechol O-methyltransferase
23. 3,4-Dihydroxymandelaldehyde + NAD => NADH + 3,4-Dihydroxyphenylglycol; enzyme: Alcohol dehydrogenase 1A (ADH1A)
24. 3,4-Dihydroxyphenylglycol + Guaiacol => Vanylglycol + Pyrocatechol; enzyme: Catechol O-methyltransferase (COMT)
25. S-Adenosylmethionine + 3,4-Dihydroxyphenylglycol => S-Adenosylhomocysteine + Vanylglycol; enzyme: Catechol O-methyltransferase
26. Norepinephrine + Guaiacol => Normetanephrine + Pyrocatechol; enzyme: Catechol O-methyltransferase (COMT)
27. Normetanephrine + Water + Oxygen => 3-Methoxy-4-hydroxyphenylglycolaldehyde + Ammonia + Hydrogen peroxide; enzyme: Amine oxidase [flavin-containing] A (MAOA)
28. 3-Methoxy-4-hydroxyphenylglycolaldehyde + NADP + Water => Vanillylmandelic acid + NADPH; enzyme: Aldehyde dehydrogenase, dimeric NADP-preferring (ALDH3A1)
29. S-Adenosylmethionine + Norepinephrine => S-Adenosylhomocysteine + Epinephrine; enzyme: Phenylethanolamine N-methyltransferase (PNMT)
30. Epinephrine + Water + Oxygen => 3,4-Dihydroxymandelaldehyde + Methylamine + Hydrogen peroxide; enzyme: Amine oxidase [flavin-containing] A (MAOA)
31. Epinephrine + Guaiacol => Metanephrine + Pyrocatechol; enzyme: Catechol O-methyltransferase (COMT)
32. Metanephrine + Water + Oxygen => 3-Methoxy-4-hydroxyphenylglycolaldehyde + Ammonia + Hydrogen peroxide; enzyme: Amine oxidase [flavin-containing] A (MAOA)
33. S-Adenosylmethionine + Epinephrine => S-Adenosylhomocysteine + Metanephrine; enzyme: Catechol O-methyltransferase
34. S-Adenosylmethionine + Norepinephrine => S-Adenosylhomocysteine + Normetanephrine; enzyme: Catechol O-methyltransferase
35. S-Adenosylmethionine + Dopamine => S-Adenosylhomocysteine + 3-Methoxytyramine; enzyme: Catechol O-methyltransferase
36. Tyramine + Oxygen => L-Dopa + Water; enzyme: Tyrosinase (TYR)
37. L-Dopa + Tetrahydrobiopterin + Oxygen => Dopamine + 4a-Hydroxytetrahydrobiopterin; enzyme: Aromatic-L-amino-acid decarboxylase (DDC)
38. L-Dopa => Dopamine + Carbon dioxide; enzyme: Aromatic-L-amino-acid decarboxylase (DDC)
39. 2 L-Dopa + Oxygen => 2 Dopaquinone + 2 Water; enzyme: Tyrosinase (TYR)
40. Leucodopachrome + Dopaquinone => L-Dopa + L-Dopachrome
41. L-Dopachrome + Oxygen => 5,6-Dihydroxyindole + Water; enzyme: Tyrosinase (TYR)
42. 5,6-Dihydroxyindole + Oxygen => Indole-5,6-quinone + Water; enzyme: Tyrosinase (TYR)
43. L-Dopachrome + Hydrogen Ion => Carbon dioxide + 5,6-Dihydroxyindole
44. L-Dopachrome => 5,6-Dihydroxyindole-2-carboxylic acid; enzyme: L-dopachrome tautomerase (DCT)
45. 2 5,6-Dihydroxyindole-2-carboxylic acid + Oxygen => Melanin + Water; enzyme: Tyrosinase (TYR)
46. L-Dopa + L-Tyrosine + Oxygen => Dopaquinone + L-Dopa + Water; enzyme: Tyrosinase
47. Hydrogen peroxide + Hydrogen Ion + 2 Ascorbic acid => Dehydroascorbic acid + Ascorbic acid + 2 Water
48. Oxygen + 2 L-Tyrosine => L-Dopa; enzyme: Tyrosinase
49. Oxoglutaric acid + L-Aspartic acid => Oxalacetic acid + L-Glutamic acid; enzyme: Aspartate aminotransferase, cytoplasmic (GOT1)

References
PMID 15272015, PMID 25807999, PMID 25635379, PMID 21633705, PMID 7678807, PMID 4387001, PMID 16734418, PMID 10652282, PMID 23157446, PMID 22745813, PMID 1973834, PMID 7908801, PMID 7999802, PMID 1974457